A KEGG organism pathway
Organism: Sphingomonas daechungensis (Prokaryotes > Bacteria > Alphaproteobacteria > Sphingomonas)
The steps and any description are KEGG's general ones. This genome's genes are matched to them by orthology.
Only part of this genome's gene assignments is listed here.

Genes
rpoD (H9L15_10935): RNA polymerase primary sigma factor [K03086]

This pathway is Flagellar assembly - Sphingomonas daechungensis.
KEGG pathway sdh02040
Class: Cellular Processes > Cell motility
